Protein modification > phosphorylation > TKL protein kinase superfamily > protein kinase (Crinkly-like)
Erigeron canadensis, MapMan bin assignment (PLAZA 5.0)

Identifier: 18.4.1.26
Parent bin: Protein modification > phosphorylation > TKL protein kinase superfamily

Genes assigned to this bin (5):
ECA240G0569 ECA233G1270 ECA233G1215 ECA238G2449 ECA247G1475
